Pyrimidine salvage in Austwickia chelonae LK16-18

Genome GCF_003391095.1 (Actinomycetota); 11 of 11 orthologous groups present.

- Cdd, Cytidine deaminase (COG0295; EC 3.5.4.5): DX923_RS03310 (WP_116112677.1, 142 aa)
- SsnA, Cytosine deaminase (COG0402; EC 3.5.4.1): DX923_RS04080 (WP_116112888.1, 141 aa), DX923_RS06170 (WP_116113458.1, 441 aa)
- Upp, Uracil phosphoribosyltransferase (COG0035; EC 2.4.2.9): DX923_RS13435 (WP_116115634.1, 212 aa)
- PyrR, Uracil phosphoribosyltransferase (COG2065; EC 2.4.2.9): DX923_RS05380 (WP_116113230.1, 208 aa)
- Udk, Uridine kinase (COG0572; EC 2.7.1.48): DX923_RS05540 (WP_116113271.1, 222 aa)
- DeoA, Thymidine phosphorylase (COG0213; EC 2.4.2.4): DX923_RS03320 (WP_116112678.1, 427 aa), DX923_RS06610 (WP_116113578.1, 431 aa)
- NrdB, Ribonucleotide reductase beta subunit (COG0208; EC 1.17.4.1): DX923_RS12390 (WP_240322629.1, 364 aa)
- NrdA, Ribonucleotide reductase alpha subunit (COG0209; EC 1.17.4.1): DX923_RS07210 (WP_116113744.1, 964 aa), DX923_RS12395 (WP_116115359.1, 847 aa)
- Tdk, Thymidine kinase (COG1435; EC 2.7.1.21): DX923_RS05835 (WP_116116184.1, 243 aa)
- Udp, Uridine phosphorylase (COG2820; EC 2.4.2.3): DX923_RS14305 (WP_116115774.1, 275 aa)
- URH1, Pyrimidine-specific ribonucleoside hydrolase (COG1957; EC 3.2.2.8): DX923_RS00050 (WP_116111772.1, 339 aa), DX923_RS15130 (WP_116115920.1, 314 aa)
